A KEGG organism pathway
Organism: Alistipes finegoldii (Prokaryotes > Bacteria > Bacteroidota > Alistipes)
Derived from the reference map by orthology, which does not show that the pathway is active here.

Reaction sequence 1
(1) Octanoyl-[acp] => [Lipoyl-carrier protein E2]-N6-octanoyl-L-lysine. Octanoyl-[acp] + Lipoyl-carrier protein E2 <=> [Lipoyl-carrier protein E2]-N6-octanoyl-L-lysine + Acyl-carrier protein (R12427, EC 2.3.1.181). Catalysed by lipoyl(octanoyl) transferase: Alfi_1510.
(2) [Lipoyl-carrier protein E2]-N6-octanoyl-L-lysine => Enzyme N6-(dihydrolipoyl)lysine. [Lipoyl-carrier protein E2]-N6-octanoyl-L-lysine + [Fe-S] cluster scaffold protein carrying a [4Fe-4S]2+ cluster + 2 S-Adenosyl-L-methionine + 2 Reduced [2Fe-2S] ferredoxin + 8 H+ <=> Enzyme N6-(dihydrolipoyl)lysine + [Fe-S] cluster scaffold protein + 2 Hydrogen sulfide + 4 Fe2+ + 2 L-Methionine + 2 5'-Deoxyadenosine + 2 Oxidized [2Fe-2S] ferredoxin (R12423, EC 2.8.1.8). Catalysed by lipoyl synthase: Alfi_1511.
(3) From the substrate of step 1: Octanoyl-[acp] => [Glycine cleavage system H]-N6-octanoyl-L-lysine. Octanoyl-[acp] + Glycine cleavage system H <=> [Glycine cleavage system H]-N6-octanoyl-L-lysine + Acyl-carrier protein (R12428, EC 2.3.1.181). Catalysed by lipoyl(octanoyl) transferase: Alfi_1510.
(4) [Glycine cleavage system H]-N6-octanoyl-L-lysine => Dihydrolipoylprotein. [Glycine cleavage system H]-N6-octanoyl-L-lysine + [Fe-S] cluster scaffold protein carrying a [4Fe-4S]2+ cluster + 2 S-Adenosyl-L-methionine + 2 Reduced [2Fe-2S] ferredoxin + 8 H+ <=> Dihydrolipoylprotein + [Fe-S] cluster scaffold protein + 2 Hydrogen sulfide + 4 Fe2+ + 2 L-Methionine + 2 5'-Deoxyadenosine + 2 Oxidized [2Fe-2S] ferredoxin (R12424, EC 2.8.1.8). Catalysed by lipoyl synthase: Alfi_1511.

Reaction sequence 2
(1) Glycine + Lipoylprotein <=> [Protein]-S8-aminomethyldihydrolipoyllysine + CO2 (R03425, EC 1.4.4.2). Catalysed by glycine cleavage system P protein (glycine dehydrogenase): Alfi_1134.
(2) [Protein]-S8-aminomethyldihydrolipoyllysine + Tetrahydrofolate <=> Dihydrolipoylprotein + 5,10-Methylenetetrahydrofolate + Ammonia (R04125, EC 2.1.2.10). Catalysed by glycine cleavage system T protein (aminomethyltransferase): Alfi_1990.
(3) Dihydrolipoylprotein <=> Lipoylprotein. Dihydrolipoylprotein + NAD+ <=> Lipoylprotein + NADH + H+ (R03815, EC 1.8.1.4). Catalysed by dihydrolipoyl dehydrogenase: Alfi_3291.
(4) From the substrate of step 2: Glycine + Tetrahydrofolate => Ammonia + 5,10-Methylenetetrahydrofolate. Glycine + Tetrahydrofolate + NAD+ <=> 5,10-Methylenetetrahydrofolate + Ammonia + CO2 + NADH + H+ (R01221, EC 1.4.1.27). Catalysed by glycine cleavage system P protein (glycine dehydrogenase): Alfi_1134; dihydrolipoyl dehydrogenase: Alfi_3291; glycine cleavage system T protein (aminomethyltransferase): Alfi_1990; glycine cleavage system H protein: Alfi_0935.

Further reactions
Enzyme N6-(dihydrolipoyl)lysine <=> Enzyme N6-(lipoyl)lysine. Enzyme N6-(dihydrolipoyl)lysine + NAD+ <=> Enzyme N6-(lipoyl)lysine + NADH + H+ (R07618, EC 1.8.1.4). Catalysed by dihydrolipoyl dehydrogenase: Alfi_3291.

This pathway is Lipoic acid metabolism - Alistipes finegoldii.
KEGG pathway afd00785
Class: Metabolism > Metabolism of cofactors and vitamins

Modules complete in this genome
Glycine cleavage system (M00621)
Pyruvate oxidation, pyruvate => acetyl-CoA (M00307)
Lipoic acid biosynthesis, plants and bacteria, octanoyl-ACP => dihydrolipoyl-E2/H (M00881)
